L-kynurenine degradation in Actinomadura darangshiensis

Class: Amino-acid degradation. Proteins placed by automatic annotation (unreviewed entries).

Sub-pathway: L-alanine and anthranilate from L-kynurenine
Step 1 of 1: kynureninase (EC 3.7.1.3). Genes: kynU (E1293_09590, A0A4R5BM22)
  L-kynurenine + H2O = anthranilate + L-alanine + H(+) [RHEA:16813]
  3-hydroxy-L-kynurenine + H2O = 3-hydroxyanthranilate + L-alanine + H(+) [RHEA:25143]
